Asparagine Biosynthesis (SMP0402965, PW414288)

Organism: Bacteroides massiliensis
Category: Metabolite Pathway / Metabolic
Propagated by homology from SMP0000833

Description:
Asparagine is an amino acid used in protein synthesis, specifically the biosynthesis of glycoproteins. In E.coli, L-asparagine can be synthesized from L-aspartic acid by either utilizing asparagine synthetase B with L-glutamine or ammonia. Both reactions are driven by ATP however the reaction with ammonia utilizes both asparagine synthetase B and aspartate-ammonia ligase.

Compounds and other labels in the diagram:
Adenosine monophosphate; Adenosine triphosphate; Ammonium; Hydrogen Ion; L-Asparagine; L-Aspartic acid; L-Glutamic acid; L-Glutamine; Oxalacetic acid; Oxoglutaric acid; Pyrophosphate; Water